A KEGG organism pathway
Organism: Aeoliella mucimassa (Prokaryotes > Bacteria > Planctomycetota > Aeoliella)
Derived from the reference map by orthology, which does not show that the pathway is active here.
Only part of this genome's gene assignments is listed here.

Interactions and regulation (reference wiring, genes placed by orthology):
Key: -> activation, -| inhibition, => induced expression, =| repressed expression, --- binding, -+- dissociation, ..> indirect effect, -/- lost interaction, ... state change.
ptsI_1/ptsI_2 -> ptsH (phosphorylation)
Nitrogen is linked to fruA (relation type not given)

Genes:
ptsH (Pan181_04220): phosphocarrier protein HPr [K02784]
fruA (Pan181_04230): nitrogen PTS system EIIA component [K02806; EC 2.7.1.-]
ptsI_1 (Pan181_04200): phosphoenolpyruvate-protein phosphotransferase (PTS system enzyme I) [K08483; EC 2.7.3.9]
ptsI_2 (Pan181_42250): phosphoenolpyruvate-protein phosphotransferase (PTS system enzyme I) [K08483; EC 2.7.3.9]

Name of this pathway: Phosphotransferase system (PTS) - Aeoliella mucimassa
KEGG pathway amuc02060
Class: Environmental Information Processing > Membrane transport
